Organism: Paenibacillus silvestris. Proteins placed by automatic annotation (unreviewed entries).

Sub-pathway: acetyl-CoA from myo-inositol
Step 5 of 7: 5-dehydro-2-deoxygluconokinase (EC 2.7.1.92). Genes: iolC (GQF01_08350, A0A6L8UYI2)
  5-dehydro-2-deoxy-D-gluconate + ATP = 6-phospho-5-dehydro-2-deoxy-D-gluconate + ADP + H(+) [RHEA:13497]
Step 7 of 7: methylmalonate-semialdehyde dehydrogenase (CoA acylating) (EC 1.2.1.27). Genes: mmsA (GQF01_08345, A0A6L8UV94), mmsA (GQF01_25295, A0A6L8V7X9)
  3-oxopropanoate + NAD(+) + CoA + H2O = hydrogencarbonate + acetyl-CoA + NADH + H(+) [RHEA:76615]
  2-methyl-3-oxopropanoate + NAD(+) + CoA + H2O = propanoyl-CoA + hydrogencarbonate + NADH + H(+) [RHEA:20804]

Pathway: myo-inositol degradation into acetyl-CoA (polyol metabolism) in Paenibacillus silvestris.
